Organism: Hornefia butyriciproducens. Proteins placed by automatic annotation (unreviewed entries).

Member: phosphate propanoyltransferase (EC 2.3.1.222). Genes: pduL (FYJ64_00205, A0A6L5Y1Q8), FYJ64_04220 (A0A6L5Y487)
  propanoyl-CoA + phosphate = propanoyl phosphate + CoA [RHEA:28046]

Pathway: 1,2-propanediol degradation (polyol metabolism) in Hornefia butyriciproducens.
